Target: MAP2K4
Organism: Homo sapiens
Evidence: text mining, prediction, high-throughput screens or automatic expansion of pathway diagrams; not curated as such by hand
Identifier: P45985
Protein name: Dual specificity mitogen-activated protein kinase kinase 4

Text-mined or predicted regulation:
- ANGPT1 (Angiopoietin-1) acts on MAP2K4 [RLIMS-P, Sparser; PMID 16000309]
- JUN (Transcription factor Jun) acts on MAP2K4 [REACH; PMID 20082306]
- PKD1 (Polycystin-1) acts on MAP2K4 [REACH; PMID 20082306]
- TM7SF2 (Delta(14)-sterol reductase TM7SF2) acts on MAP2K4 [Sparser; PMID 16000309]
- NR2C2 (Nuclear receptor subfamily 2 group C member 2) induces transcription of MAP2K4 [ExTRI; PMID 17689926]
- PITX2 (Pituitary homeobox 2) induces transcription of MAP2K4 [ExTRI; PMID 21518142]
- Transcription factors without a cited paper, each regulates transcription of MAP2K4: CEBPA, CTCF, FOS, FOXA1, GATA2, GATA3, STAT1 [PAZAR, DoRothEA confidence D]
- Phosphorylation at Ser80 by ANGPT1 [RLIMS-P, Sparser; PMID 16000309]; TM7SF2 [Sparser; PMID 16000309]
- Phosphorylation at Ser257 by MAP3K7 [NCI-PID; PMID 12709432, 9891069]; PAK1 [NCI-PID; PMID 10385525, 10791986]; RAC1 [NCI-PID; PMID 11562357]; MAP3K8 [NCI-PID, Reactome; PMID 8631303]; ROCK2 [NCI-PID; PMID 15068801]; ROCK1 [NCI-PID; PMID 15068801]; MAP3K5 [Reactome]
- Phosphorylation at Thr261 by MAP3K7 [NCI-PID; PMID 12709432, 9891069]; RAC1 [NCI-PID; PMID 10727406, 11562357]; PAK1 [NCI-PID; PMID 10385525, 10791986]; MAP3K8 [NCI-PID, Reactome; PMID 8631303]; ROCK2 [NCI-PID; PMID 15068801]; ROCK1 [NCI-PID; PMID 15068801]; PKD1 [REACH; PMID 20082306]; JUN [REACH; PMID 20082306]